Thymidylate biosynthesis in Methanoculleus bourgensis

Genome GCF_900036045.1 (Euryarchaeota); 3 of 7 orthologous groups present.

- NrdD, Anaerobic ribonucleoside-triphosphate reductase (COG1328; EC 1.1.98.6): MAB1_RS12935 (WP_062266016.1, 120 aa), MAB1_RS14940 (WP_179965939.1, 1188 aa)
- Dcd, dCTP deaminase (COG0717; EC 3.5.4.13): MAB1_RS08495 (WP_062264293.1, 141 aa), MAB1_RS12125 (WP_062265709.1, 185 aa)
- ThyA, Thymidylate synthase (COG0207; EC 2.1.1.45): MAB1_RS08375 (WP_062264251.1, 241 aa)
Not found in this genome: Dut (COG0756), Dut2 (COG4508), ThyX (COG1351), Tmk (COG0125)
